DNA replication in Candidatus Desulforudis audaxviator MP104C

Class: Genetic information processing. Proteins placed by automatic annotation (unreviewed entries).

Member: ribonucleoside-diphosphate reductase (EC 1.17.4.1). Genes: Daud_1269 (B1I483)
  a 2'-deoxyribonucleoside 5'-diphosphate + [thioredoxin]-disulfide + H2O = a ribonucleoside 5'-diphosphate + [thioredoxin]-dithiol [RHEA:23252]
